D-gluconate degradation in Leishmania major

Class: Carbohydrate acid metabolism. Proteins placed by automatic annotation (unreviewed entries).

Member: gluconokinase (EC 2.7.1.12). Genes: LMJF_28_1095 (Q4Q8F7)
  D-gluconate + ATP = 6-phospho-D-gluconate + ADP + H(+) [RHEA:19433]
